Pathway: Monobactam biosynthesis - Paraburkholderia dioscoreae
KEGG pathway pdio00261
Organism: Paraburkholderia dioscoreae (Prokaryotes > Bacteria > Betaproteobacteria > Paraburkholderia)
Genes are placed on KEGG's reference pathway by orthology. The organism may not use every step.
Class: Metabolism > Biosynthesis of other secondary metabolites

[Reactions]
L-4-Hydroxyphenylglycine + L-Arginine + L-Serine => Nocardicin G. 5 ATP + 3 L-4-Hydroxyphenylglycine + L-Arginine + L-Serine + H2O <=> 5 AMP + 5 Diphosphate + Nocardicin G + L-4-Hydroxyphenylglycyl-L-arginine (R10880). Catalysed by MbtH protein: mbtH (PDMSB3_2889.1).
L-Aspartate => 4-Phospho-L-aspartate. ATP + L-Aspartate <=> ADP + 4-Phospho-L-aspartate (R00480, EC 2.7.2.4). Catalysed by aspartate kinase: lysC (PDMSB3_2654).
Sulfate => Adenylyl sulfate. ATP + Sulfate <=> Diphosphate + Adenylyl sulfate (R00529, EC 2.7.7.4). Catalysed by sulfate adenylyltransferase subunit 1: cysN (PDMSB3_0853); sulfate adenylyltransferase subunit 2: cysD (PDMSB3_0852).
Pyruvate + L-Aspartate 4-semialdehyde => (2S,4S)-4-Hydroxy-2,3,4,5-tetrahydrodipicolinate. L-Aspartate 4-semialdehyde + Pyruvate <=> (2S,4S)-4-Hydroxy-2,3,4,5-tetrahydrodipicolinate + H2O (R10147, EC 4.3.3.7). Catalysed by 4-hydroxy-tetrahydrodipicolinate synthase: dapA (PDMSB3_1007.1), dapA (PDMSB3_2833), PDMSB3_3330.1, PDMSB3_3337.1, PDMSB3_3347.1, PDMSB3_3438.
(2S,4S)-4-Hydroxy-2,3,4,5-tetrahydrodipicolinate => 2,3,4,5-Tetrahydrodipicolinate. 2,3,4,5-Tetrahydrodipicolinate + NAD+ + H2O <=> (2S,4S)-4-Hydroxy-2,3,4,5-tetrahydrodipicolinate + NADH + H+ (R04198, EC 1.17.1.8). Catalysed by 4-hydroxy-tetrahydrodipicolinate reductase: dapB (PDMSB3_3802).
(2S,4S)-4-Hydroxy-2,3,4,5-tetrahydrodipicolinate => 2,3,4,5-Tetrahydrodipicolinate. 2,3,4,5-Tetrahydrodipicolinate + NADP+ + H2O <=> (2S,4S)-4-Hydroxy-2,3,4,5-tetrahydrodipicolinate + NADPH + H+ (R04199, EC 1.17.1.8). Catalysed by 4-hydroxy-tetrahydrodipicolinate reductase: dapB.

[Other genes on the map]
asd (PDMSB3_0167.1): aspartate-semialdehyde dehydrogenase, NAD(P)-binding [K00133; EC 1.2.1.11]
PDMSB3_1685.1: 1-pyrroline-4-hydroxy-2-carboxylate deaminase [K21062; EC 3.5.4.22]
